A KEGG organism pathway
Organism: Helcococcus ovis (Prokaryotes > Bacteria > other Bacillota > Helcococcus)
Derived from the reference map by orthology, which does not show that the pathway is active here.

Reaction sequence 1
(1) Pyruvate + Thiamin diphosphate => 2-(alpha-Hydroxyethyl)thiamine diphosphate. Pyruvate + Thiamin diphosphate <=> 2-(alpha-Hydroxyethyl)thiamine diphosphate + CO2 (R00014, EC 1.2.4.1). Catalysed by pyruvate dehydrogenase E1 component subunit alpha: EQF90_007575; pyruvate dehydrogenase E1 component subunit beta: EQF90_007570.
(2) 2-(alpha-Hydroxyethyl)thiamine diphosphate + Enzyme N6-(lipoyl)lysine <=> [Dihydrolipoyllysine-residue acetyltransferase] S-acetyldihydrolipoyllysine + Thiamin diphosphate (R03270, EC 1.2.4.1). Catalysed by pyruvate dehydrogenase E1 component subunit alpha: EQF90_007575; pyruvate dehydrogenase E1 component subunit beta: EQF90_007570.
(3) [Dihydrolipoyllysine-residue acetyltransferase] S-acetyldihydrolipoyllysine <=> Acetyl-CoA + Enzyme N6-(dihydrolipoyl)lysine. Acetyl-CoA + Enzyme N6-(dihydrolipoyl)lysine <=> CoA + [Dihydrolipoyllysine-residue acetyltransferase] S-acetyldihydrolipoyllysine (R02569, EC 2.3.1.12). Catalysed by pyruvate dehydrogenase E2 component (dihydrolipoyllysine-residue acetyltransferase): EQF90_007565.
  Alternative to steps 1-3: Pyruvate => Acetyl-CoA. Pyruvate + CoA + NAD+ <=> Acetyl-CoA + CO2 + NADH + H+ (R00209, EC 1.2.1.104). Catalysed by pyruvate dehydrogenase E1 component subunit alpha: EQF90_007575; pyruvate dehydrogenase E1 component subunit beta: EQF90_007570; dihydrolipoyl dehydrogenase: lpdA (EQF90_007560); pyruvate dehydrogenase E2 component (dihydrolipoyllysine-residue acetyltransferase): EQF90_007565.
(4) Enzyme N6-(dihydrolipoyl)lysine <=> Enzyme N6-(lipoyl)lysine. Enzyme N6-(dihydrolipoyl)lysine + NAD+ <=> Enzyme N6-(lipoyl)lysine + NADH + H+ (R07618, EC 1.8.1.4). Catalysed by dihydrolipoyl dehydrogenase: lpdA.

Name of this pathway: Citrate cycle (TCA cycle) - Helcococcus ovis
KEGG pathway hov00020
Class: Metabolism > Carbohydrate metabolism

Modules complete in this genome
  Pyruvate oxidation, pyruvate => acetyl-CoA (M00307)
